Riboflavin/FAD biosynthesis in Tatumella citrea DSM 13699

Genome GCF_002163585.1 (Gammaproteobacteria); 7 of 12 orthologous groups present.

- ribA, GTP cyclohydrolase II (COG0807; EC 3.5.4.25): A7K98_RS10280 (WP_087488476.1, 199 aa)
- RibD1, Diaminohydroxyphosphoribosylaminopyrimidine deaminase (COG0117; EC 3.5.4.26): A7K98_RS05280 (WP_087487623.1, 367 aa)
- RibD2, 5-amino-6-(5-phosphoribosylamino)uracil reductase (COG1985; EC 1.1.1.193): A7K98_RS05280 (WP_087487623.1, 367 aa)
- RibB, 3,4-dihydroxy-2-butanone 4-phosphate synthase (COG0108; EC 4.1.99.12): A7K98_RS03285 (WP_087487285.1, 218 aa)
- RibE, 6,7-dimethyl-8-ribityllumazine synthase (COG0054; EC 2.5.1.78): A7K98_RS05285 (WP_087487624.1, 156 aa)
- RibC, Riboflavin synthase (COG0307; EC 2.5.1.9): A7K98_RS08750 (WP_087488198.1, 211 aa)
- RibF1, FAD synthase (COG0196; EC 2.7.7.2): A7K98_RS16560 (WP_087489551.1, 312 aa)
Not found in this genome: gch3 (COG2429), ArfB (COG1402), RibCA (COG1731), RifK (COG1339), RibL (COG0615)
